Organism: Litorilituus sediminis JCM 17549, genome GCF_004295665.1 (Gammaproteobacteria); 6 of 6 orthologous groups of one pathway present.

- RnfA, Na+-translocating ferredoxin:NAD+ oxidoreductase RNF, RnfA subunit (COG4657; EC 7.2.1.2): EMK97_RS04020 (WP_130599666.1, 193 aa)
  2 reduced [2Fe-2S]-[ferredoxin] + Na(+)(in) + NAD(+) + H(+) = 2 oxidized [2Fe-2S]-[ferredoxin] + Na(+)(out) + NADH
- RnfB, Na+-translocating ferredoxin:NAD+ oxidoreductase RNF, RnfB subunit (COG2878; EC 7.2.1.2): EMK97_RS04025 (WP_130599668.1, 184 aa), EMK97_RS05820 (WP_130600277.1, 81 aa)
  2 reduced [2Fe-2S]-[ferredoxin] + Na(+)(in) + NAD(+) + H(+) = 2 oxidized [2Fe-2S]-[ferredoxin] + Na(+)(out) + NADH
- RnfC, Na+-translocating ferredoxin:NAD+ oxidoreductase  RNF, RnfC subunit (COG4656; EC 7.2.1.2): EMK97_RS04030 (WP_130599670.1, 855 aa)
  2 reduced [2Fe-2S]-[ferredoxin] + Na(+)(in) + NAD(+) + H(+) = 2 oxidized [2Fe-2S]-[ferredoxin] + Na(+)(out) + NADH
- RnfD, Na+-translocating ferredoxin:NAD+ oxidoreductase  RNF, RnfD subunit (COG4658; EC 7.2.1.2): EMK97_RS04035 (WP_130599672.1, 353 aa)
  2 reduced [2Fe-2S]-[ferredoxin] + Na(+)(in) + NAD(+) + H(+) = 2 oxidized [2Fe-2S]-[ferredoxin] + Na(+)(out) + NADH
- RnfE, Na+-translocating ferredoxin:NAD+ oxidoreductase  RNF, RnfE subunit (COG4660; EC 7.2.1.2): EMK97_RS04045 (WP_130599676.1, 255 aa)
  2 reduced [2Fe-2S]-[ferredoxin] + Na(+)(in) + NAD(+) + H(+) = 2 oxidized [2Fe-2S]-[ferredoxin] + Na(+)(out) + NADH
- RnfG, Na+-translocating ferredoxin:NAD+ oxidoreductase RNF, RnfG subunit (COG4659; EC 7.2.1.2): EMK97_RS04040 (WP_130599674.1, 264 aa)
  2 reduced [2Fe-2S]-[ferredoxin] + Na(+)(in) + NAD(+) + H(+) = 2 oxidized [2Fe-2S]-[ferredoxin] + Na(+)(out) + NADH

Pathway or system: Na+-translocating Fd:NADH oxidoreductase.
